Pathway: Pyruvate metabolism - Trichothermofontia sichuanensis
KEGG pathway tsz00620
Organism: Trichothermofontia sichuanensis (Prokaryotes > Bacteria > Cyanobacteriota > Trichothermofontia)
Genes are placed on KEGG's reference pathway by orthology. The organism may not use every step.
Class: Metabolism > Carbohydrate metabolism

[Pyruvate oxidation, pyruvate => acetyl-CoA (module M00307, complete in this genome)]
1. Pyruvate + Thiamin diphosphate => 2-(alpha-Hydroxyethyl)thiamine diphosphate. Pyruvate + Thiamin diphosphate <=> 2-(alpha-Hydroxyethyl)thiamine diphosphate + CO2 (R00014, EC 1.2.4.1). Catalysed by pyruvate dehydrogenase E1 component subunit alpha: pdhA (OOK60_11420); pyruvate dehydrogenase E1 component subunit beta: OOK60_16890.
2. 2-(alpha-Hydroxyethyl)thiamine diphosphate + Enzyme N6-(lipoyl)lysine <=> [Dihydrolipoyllysine-residue acetyltransferase] S-acetyldihydrolipoyllysine + Thiamin diphosphate (R03270, EC 1.2.4.1). Catalysed by pyruvate dehydrogenase E1 component subunit alpha: pdhA; pyruvate dehydrogenase E1 component subunit beta: OOK60_16890.
3. [Dihydrolipoyllysine-residue acetyltransferase] S-acetyldihydrolipoyllysine <=> Acetyl-CoA + Enzyme N6-(dihydrolipoyl)lysine. Acetyl-CoA + Enzyme N6-(dihydrolipoyl)lysine <=> CoA + [Dihydrolipoyllysine-residue acetyltransferase] S-acetyldihydrolipoyllysine (R02569, EC 2.3.1.12). Catalysed by pyruvate dehydrogenase E2 component (dihydrolipoyllysine-residue acetyltransferase): OOK60_04135.
Alternative to steps 1-3: Pyruvate => Acetyl-CoA. Pyruvate + CoA + NAD+ <=> Acetyl-CoA + CO2 + NADH + H+ (R00209, EC 1.2.1.104). Catalysed by pyruvate dehydrogenase E1 component subunit alpha: pdhA; pyruvate dehydrogenase E1 component subunit beta: OOK60_16890; dihydrolipoyl dehydrogenase: lpdA (OOK60_18630); pyruvate dehydrogenase E2 component (dihydrolipoyllysine-residue acetyltransferase): OOK60_04135. Alternatively: 2 Reduced ferredoxin + Acetyl-CoA + CO2 + 2 H+ <=> 2 Oxidized ferredoxin + Pyruvate + CoA (R01196, EC 1.2.7.1). Catalysed by pyruvate-ferredoxin/flavodoxin oxidoreductase: nifJ (OOK60_00110). Alternatively: Pyruvate + CoA + Oxidized flavodoxin <=> Acetyl-CoA + CO2 + Reduced flavodoxin (R10866, EC 1.2.8.1). Catalysed by pyruvate-ferredoxin/flavodoxin oxidoreductase: nifJ.
4. Enzyme N6-(dihydrolipoyl)lysine <=> Enzyme N6-(lipoyl)lysine. Enzyme N6-(dihydrolipoyl)lysine + NAD+ <=> Enzyme N6-(lipoyl)lysine + NADH + H+ (R07618, EC 1.8.1.4). Catalysed by dihydrolipoyl dehydrogenase: lpdA.

[CAM (Crassulacean acid metabolism), dark (module M00168, complete in this genome)]
1. Phosphoenolpyruvate + CO2 => Oxaloacetate. Orthophosphate + Oxaloacetate <=> H2O + Phosphoenolpyruvate + CO2 (R00345, EC 4.1.1.31). Catalysed by phosphoenolpyruvate carboxylase: ppc (OOK60_01450).
2. Oxaloacetate <=> (S)-Malate. (S)-Malate + NAD+ <=> Oxaloacetate + NADH + H+ (R00342, EC 1.1.1.37). Catalysed by malate dehydrogenase: mdh (OOK60_03450).

[Further reactions]
Acetyl phosphate <=> Acetate. ATP + Acetate <=> ADP + Acetyl phosphate (R00315, EC 2.7.2.1). Catalysed by acetate kinase: OOK60_01210.
Pyruvate <=> Phosphoenolpyruvate. ATP + Pyruvate + H2O <=> AMP + Phosphoenolpyruvate + Orthophosphate (R00199, EC 2.7.9.2). Catalysed by pyruvate, water dikinase: ppsA (OOK60_01035), OOK60_02670, OOK60_16060.
Phosphoenolpyruvate => Pyruvate. ATP + Pyruvate <=> ADP + Phosphoenolpyruvate (R00200, EC 2.7.1.40). Catalysed by pyruvate kinase: pyk (OOK60_07715), pyk (OOK60_10820).
Acetyl phosphate => Acetate. Acetyl phosphate + H2O <=> Acetate + Orthophosphate (R00317, EC 3.6.1.7). Catalysed by acylphosphatase: OOK60_14610.
Acetate <=> Acetyl adenylate. ATP + Acetate <=> Diphosphate + Acetyl adenylate (R00316, EC 6.2.1.1). Catalysed by acetyl-CoA synthetase: acs (OOK60_11165), acs (OOK60_14570).
Acetyl adenylate <=> Acetyl-CoA. Acetyl adenylate + CoA <=> AMP + Acetyl-CoA (R00236, EC 6.2.1.1). Catalysed by acetyl-CoA synthetase: acs.
Acetyl-CoA => (R)-2-Hydroxybutane-1,2,4-tricarboxylate. Acetyl-CoA + H2O + 2-Oxoglutarate <=> (R)-2-Hydroxybutane-1,2,4-tricarboxylate + CoA (R00271, EC 2.3.3.14). Catalysed by homocitrate synthase NifV: nifV (OOK60_11585).
(S)-Malate <=> Pyruvate. (S)-Malate + NAD+ <=> Pyruvate + CO2 + NADH + H+ (R00214, EC 1.1.1.38). Catalysed by malate dehydrogenase (oxaloacetate-decarboxylating): OOK60_18640.
Acetyl-CoA => Malonyl-CoA. ATP + Acetyl-CoA + HCO3- <=> ADP + Orthophosphate + Malonyl-CoA (R00742, EC 6.4.1.2). Catalysed by acetyl-CoA carboxylase, biotin carboxylase subunit: accC (OOK60_01590); acetyl-CoA carboxylase carboxyl transferase subunit alpha: OOK60_04755; acetyl-CoA carboxylase carboxyl transferase subunit beta: accD (OOK60_02210); acetyl-CoA carboxylase biotin carboxyl carrier protein: accB (OOK60_18850).
Acetyl-CoA => alpha-Isopropylmalate. alpha-Isopropylmalate + CoA <=> Acetyl-CoA + 3-Methyl-2-oxobutanoic acid + H2O (R01213, EC 2.3.3.13). Catalysed by 2-isopropylmalate synthase: OOK60_00445, cimA (OOK60_15115).
(R)-Lactate <=> Pyruvate. (R)-Lactate + NAD+ <=> Pyruvate + NADH + H+ (R00704, EC 1.1.1.28). Catalysed by D-lactate dehydrogenase: OOK60_07475.
Oxaloacetate <=> Phosphoenolpyruvate. ATP + Oxaloacetate <=> ADP + Phosphoenolpyruvate + CO2 (R00341, EC 4.1.1.49). Catalysed by phosphoenolpyruvate carboxykinase (ATP): pckA (OOK60_13845).
Phosphoenolpyruvate => Pyruvate. Nucleoside triphosphate + Pyruvate <=> NDP + Phosphoenolpyruvate (R02320, EC 2.7.1.40). Catalysed by pyruvate kinase: pyk.
(S)-Malate <=> Fumarate. (S)-Malate <=> Fumarate + H2O (R01082, EC 4.2.1.2). Catalysed by fumarate hydratase, class II: fumC (OOK60_16485).
Acetaldehyde <=> Acetyl-CoA. Acetaldehyde + CoA + NAD+ <=> Acetyl-CoA + NADH + H+ (R00228, EC 1.2.1.10). Catalysed by acetaldehyde dehydrogenase / alcohol dehydrogenase: adhE (OOK60_15735).
Acetaldehyde <=> Acetate. Acetaldehyde + NAD+ + H2O <=> Acetate + NADH + H+ (R00710, EC 1.2.1.3). Catalysed by aldehyde dehydrogenase (NAD+): OOK60_11055.
Ethanol <=> Acetaldehyde. Ethanol + NAD+ <=> Acetaldehyde + NADH + H+ (R00754, EC 1.1.1.1). Catalysed by acetaldehyde dehydrogenase / alcohol dehydrogenase: adhE.
(R)-S-Lactoylglutathione => (R)-Lactate. (R)-S-Lactoylglutathione + H2O <=> Glutathione + (R)-Lactate (R01736, EC 3.1.2.6). Catalysed by hydroxyacylglutathione hydrolase: gloB (OOK60_08355).
(R)-S-Lactoylglutathione <=> Methylglyoxal. (R)-S-Lactoylglutathione <=> Glutathione + Methylglyoxal (R02530, EC 4.4.1.5). Catalysed by lactoylglutathione lyase: gloA (OOK60_15270).

[Modules complete in this genome]
CAM (Crassulacean acid metabolism), dark (M00168)
Pyruvate oxidation, pyruvate => acetyl-CoA (M00307)
